Pentose phosphate pathway in Aureobasidium namibiae CBS 147.97

Class: Carbohydrate degradation. Proteins placed by automatic annotation (unreviewed entries).

Sub-pathway: D-ribose 5-phosphate from D-ribulose 5-phosphate (non-oxidative stage)
Step 1 of 1: ribose-5-phosphate isomerase (EC 5.3.1.6). Genes: M436DRAFT_12790 (A0A074WIE0)
  aldehydo-D-ribose 5-phosphate = D-ribulose 5-phosphate [RHEA:14657]

Sub-pathway: D-glyceraldehyde 3-phosphate and beta-D-fructose 6-phosphate from D-ribose 5-phosphate and D-xylulose 5-phosphate (non-oxidative stage)
Step 2 of 3: transaldolase (EC 2.2.1.2). Genes: M436DRAFT_52347 (A0A074WD38), M436DRAFT_68622 (A0A074X0W3)
  D-sedoheptulose 7-phosphate + D-glyceraldehyde 3-phosphate = D-erythrose 4-phosphate + beta-D-fructose 6-phosphate [RHEA:17053]

Sub-pathway: D-ribulose 5-phosphate from D-glucose 6-phosphate (oxidative stage)
Step 1 of 3: glucose-6-phosphate dehydrogenase (NADP(+)) (EC 1.1.1.49); glucose-6-phosphate dehydrogenase [NAD(P)(+)] (EC 1.1.1.363). Genes: M436DRAFT_79469 (A0A074XNP9)
  D-glucose 6-phosphate + NADP(+) = 6-phospho-D-glucono-1,5-lactone + NADPH + H(+) [RHEA:15841]
Step 2 of 3: 6-phosphogluconolactonase (EC 3.1.1.31). Genes: M436DRAFT_78331 (A0A074WTW4)
  6-phospho-D-glucono-1,5-lactone + H2O = 6-phospho-D-gluconate + H(+) [RHEA:12556]
Step 3 of 3: phosphogluconate dehydrogenase (NADP(+)-dependent, decarboxylating) (EC 1.1.1.44). Genes: M436DRAFT_75449 (A0A074WB22), M436DRAFT_68633 (A0A074WW49)
  6-phospho-D-gluconate + NADP(+) = D-ribulose 5-phosphate + CO2 + NADPH [RHEA:10116]

Sub-pathway: D-xylulose 5-phosphate from D-ribulose 5-phosphate (non-oxidative stage)
Step 1 of 1: ribulose-phosphate 3-epimerase (EC 5.1.3.1). Genes: M436DRAFT_40526 (A0A074WXQ4)
  D-ribulose 5-phosphate = D-xylulose 5-phosphate [RHEA:13677]
